UDP-alpha-D-glucuronate biosynthesis in Brevinema andersonii

Class: Nucleotide-sugar biosynthesis. Proteins placed by automatic annotation (unreviewed entries).

Sub-pathway: UDP-alpha-D-glucuronate from UDP-alpha-D-glucose
Step 1 of 1: UDP-glucose 6-dehydrogenase (EC 1.1.1.22). Genes: SAMN02745150_01327 (A0A1I1EZG7)
  UDP-alpha-D-glucose + 2 NAD(+) + H2O = UDP-alpha-D-glucuronate + 2 NADH + 3 H(+) [RHEA:23596]
